Capn1
Organism: Mus musculus (translated from human by orthology)
Identifier: O35350
Protein name: Calpain-1 catalytic subunit

Regulation collected from pathway and interaction resources:
1. Cast (Calpastatin) inhibits Capn1 [BioGRID, Cui2007, HINT, HPRD, Lit-BM-17, SIGNOR, SPIKE, Wang; PMID 12684003, 20679491, 26496610, 33961781, 25969760, 16189514]
2. Ptpn1 (Tyrosine-protein phosphatase non-receptor type 1) inhibits Capn1 [Adhesome, HINT, InnateDB, IntAct, Lit-BM-17, SPIKE; PMID 12857726, 19712109, 8223493, 9407132]
3. Prkca activates (majority of sources) or inhibits Capn1 [Adhesome, NetworKIN, Wang; PMID 11950589, 8070569, 17570479]
4. Ezr (Ezrin) inhibits Capn1 [Adhesome; PMID 22805611, 9928947]
5. Prkaca (cAMP-dependent protein kinase catalytic subunit alpha) activates Capn1 [Adhesome, PhosphoSite, Wang; PMID 11909964, 29478550]
6. Actn1 (Alpha-actinin-1) inhibits Capn1 [Adhesome, Wang; PMID 8617943]
7. Cbl (E3 ubiquitin-protein ligase CBL) inhibits Capn1 [Adhesome, HPRD; PMID 8695851]
8. Cttn (Src substrate cortactin) inhibits Capn1 [Adhesome; PMID 9235918]
9. Flna inhibits Capn1 [Adhesome; PMID 14506720]
10. Itgb1 (Integrin beta-1) inhibits Capn1 [Adhesome, Wang; PMID 7592818]
11. Mapk1 (Mitogen-activated protein kinase 1) activates Capn1 [Adhesome, Wang; PMID 14993287]
12. Marcks (Myristoylated alanine-rich C-kinase substrate) inhibits Capn1 [Adhesome; PMID 15239673]
13. Ptk2 (Focal adhesion kinase 1) inhibits Capn1 [Adhesome, Wang; PMID 8761450]
14. Ptpn6 (Tyrosine-protein phosphatase non-receptor type 6) inhibits Capn1 [Adhesome; PMID 9813145]
15. Rhoa (Transforming protein RhoA) inhibits Capn1 [Adhesome; PMID 11964413]
16. Src (Proto-oncogene tyrosine-protein kinase Src) inhibits Capn1 [Adhesome; PMID 7685344]
17. Tln1 (Talin-1) inhibits Capn1 [Adhesome, Wang; PMID 15448700]
18. Vcl (Vinculin) inhibits Capn1 [Adhesome, Wang; PMID 15236355]
19. Signalling regulators without a cited paper, each activates Capn1: App, Prkcd, Prkce, Prkcq, Prkd1 [Wang]; Map2k1 [Cui2007, Wang]
20. Phosphorylation at Ser255 by Prkaca [PhosphoSite]
21. Phosphorylation at Ser415 by Prkaca [PhosphoSite]
22. Phosphorylation at Ser418 by Prkaca [PhosphoSite]
23. Binding partners, no direction known: Actn2 [HPRD, Wang; PMID 12358155]; Arhgef6 [Adhesome, Wang; PMID 15611136]; Capns1 [HINT, HPRD, Lit-BM-17, SPIKE, Wang; PMID 12358155, 12591934, 19712109, 26496610, 33961781, 16189514]; Inpp4a [HPRD, SPIKE; PMID 9110986, 16189514]; Nfkbia [HPRD, SPIKE; PMID 10521480, 16189514]; Prmt5 [HPRD, SPIKE; PMID 12358155]; Psen2 [HPRD, Lit-BM-17, SPIKE; PMID 10677567, 9852298, 16189514]